# Glutathione metabolism - Candidatus Vallotiella adelgis
KEGG pathway vcv00480
Organism: Candidatus Vallotiella adelgis (Prokaryotes > Bacteria > Betaproteobacteria > Vallotiella)
Genes are placed on KEGG's reference pathway by orthology. The organism may not use every step.
Class: Metabolism > Metabolism of other amino acids

## Reactions
Glutathione => Glutathione disulfide. Hydrogen peroxide + 2 Glutathione <=> Glutathione disulfide + 2 H2O (R00274, EC 1.11.1.9). Catalysed by glutathione peroxidase: gpx1 (GJV44_00127).
Cys-Gly => Glycine + L-Cysteine. Cys-Gly + H2O <=> L-Cysteine + Glycine (R00899, EC 3.4.11.1, 3.4.11.2). Catalysed by leucyl aminopeptidase: pepA (GJV44_00359); aminopeptidase N: pepN (GJV44_00320).
R-S-Cysteinylglycine => S-Substituted L-cysteine + Glycine. R-S-Cysteinylglycine + H2O <=> S-Substituted L-cysteine + Glycine (R04951, EC 3.4.11.1, 3.4.11.2). Catalysed by leucyl aminopeptidase: pepA; aminopeptidase N: pepN.
NADP+ => NADPH. Isocitrate + NADP+ <=> 2-Oxoglutarate + CO2 + NADPH + H+ (R00267, EC 1.1.1.42). Catalysed by isocitrate dehydrogenase: icd (GJV44_00381).
NADP+ => NADPH. beta-D-Glucose 6-phosphate + NADP+ <=> D-Glucono-1,5-lactone 6-phosphate + NADPH + H+ (R02736, EC 1.1.1.363, 1.1.1.49). Catalysed by glucose-6-phosphate 1-dehydrogenase: zwf (GJV44_00701).
